Phospholipid metabolism in Corynebacterium phoceense

Class: Lipid metabolism. Proteins placed by automatic annotation (unreviewed entries).

Other members. Genes: pgsA (EJK80_00035, A0A540R9V1)
